Organism: Secale cereale
Source: MapMan bin assignment (PLAZA 5.0)

Genes assigned to this bin (9):
GWHGASIY008803, GWHGASIY027145, GWHGASIY008818, GWHGASIY040011, GWHGASIY031774, GWHGASIY008804, GWHGASIY003605, GWHGASIY031732, GWHGASIY019083

MapMan bin: Chromatin organisation > post-translational histone modification > histone deacetylation > HD1 histone deacetylase family > class-I histone deacetylase activities > histone deacetylase (HDA8)
Identifier: 12.3.2.1.1.3
Parent bin: Chromatin organisation > post-translational histone modification > histone deacetylation > HD1 histone deacetylase family > class-I histone deacetylase activities
